phosphatidylcholine biosynthesis III

Organism: Amaranthus hypochondriacus
Source: AhypochondriacusCyc enzyme list, placed on PMN pathways by enzyme name (computationally predicted pathway/genome database)

Identifier: PWY4FS-3
Pathway class: Phosphatidylcholine Biosynthesis
Evidence in the reference record: experimental
References: PMID 16666464, 16666397, 7998981

Summary (from the reference record of this pathway):
Phosphatidylcholine is one of the major constituents of membrane phospholipids (see superpathway of phospholipid biosynthesis II (plants)). The phosphatidylcholine biosynthetic pathways vary among different organisms. There are at least four alternative routes have been reported in plants. Two additional routes were reported in animals[PMID 438165] and bacteria[PMID 10858449]. 1) The Kennedy pathway (phosphatidylcholine biosynthesis I) depends on choline kinase and on the availability of choline. 2) The second pathway (phosphatidylcholine biosynthesis II) depends on three consecutive N-methylation steps that are carried out on phospho-bases, phosphoethanolamine, phospho-N-methylethanolamine, and phospho-N-dimethylethanolamine. 3) The third pathway (depicted here) depends on an initial N-methylation with phospho-base phosphoethanolamine, and followed by two downstream N-methylations on phosphatidyl-bases, phosphatidyl-N-methylethanolamine and phosphatidyl-N-dimethylethanolamine. In plants, phosphatidyl-N-methylethanolamine is believed to be derived from CDP-methylethanolamine, whereas in animals, it is a direct methylation product from phosphatidylethanolamine[PMID 438165]. 4) The forth pathway (phosphatidylcholine biosynthesis IV) depends on two N-methylations with phospho-base phosphoethanolamine and phospho-N-methylethanolamine, followed by a downstream N-methylation on phosphatidyl-base phosphatidyl-N-dimethylethanolamine. Radio tracer experiments with crude cell extracts suggested such a pathway in soybean and carrot [PMID 16666464].

Steps:
1. S-adenosyl-L-methionine + O-phosphoethanolamine => H+ + S-adenosyl-L-homocysteine + N-methylethanolamine phosphate (EC 2.1.1.103; 2.1.1.103-RXN)
   enzyme: phosphoethanolamine N-methyltransferase, encoded by AH018432, AH022989, AH016440, AH017212, AH011538, AH006715, AH007197, AH003063
2. H+ + N-methylethanolamine phosphate + CTP => CDP-N-methylethanolamine + diphosphate (EC 2.7.7.57; 2.7.7.57-RXN)
   no enzyme is linked to this step in the database
3. CDP-N-methylethanolamine + a 1,2-diacyl-sn-glycerol => a phosphatidyl-N-methylethanolamine + CMP + H+ (EC 2.7.8; RXN4FS-1)
   no enzyme is linked to this step in the database
4. S-adenosyl-L-methionine + a phosphatidyl-N-methylethanolamine => a phosphatidyl-N-dimethylethanolamine + H+ + S-adenosyl-L-homocysteine (EC 2.1.1.71; 2.1.1.71-RXN)
   enzyme: phosphatidyl-N-methylethanolamine N-methyltransferase, encoded by AH000659
5. S-adenosyl-L-methionine + a phosphatidyl-N-dimethylethanolamine => a phosphatidylcholine + S-adenosyl-L-homocysteine + H+ (EC 2.1.1.71; RXN4FS-2)
   no enzyme is linked to this step in the database

Genes (9): AH018432, AH022989, AH016440, AH017212, AH011538, AH006715, AH007197, AH003063, AH000659
